Organism: Erpornis zantholeuca. Proteins placed by automatic annotation (unreviewed entries).

Member: NAD(P)H oxidase (H2O2-forming) (EC 1.6.3.1). Genes: Duox2 (ERPZAN_R10064, A0A7L2XYE9)
  NADH + O2 + H(+) = H2O2 + NAD(+) [RHEA:11264]
  NADPH + O2 + H(+) = H2O2 + NADP(+) [RHEA:11260]

Pathway: thyroid hormone biosynthesis (hormone biosynthesis) in Erpornis zantholeuca.
